MapMan bin: Protein homeostasis > ubiquitin-proteasome system > ubiquitin-fold protein conjugation > Cullin-based ubiquitylation complexes > CUL3-BTB E3 ubiquitin ligase complexes > BTB/POZ substrate adaptor activities > substate adaptor (BPH1)
Species: Calamus simplicifolius
Database: MapMan bin assignment (PLAZA 5.0)
Identifier: 19.2.2.8.2.2.5
Parent bin: Protein homeostasis > ubiquitin-proteasome system > ubiquitin-fold protein conjugation > Cullin-based ubiquitylation complexes > CUL3-BTB E3 ubiquitin ligase complexes > BTB/POZ substrate adaptor activities

Genes assigned to this bin (2):
- CALSI_Maker00048961
- CALSI_Maker00034982
